# Phosphonate and phosphinate metabolism - Devosia algicola
KEGG pathway dag00440
Organism: Devosia algicola (Prokaryotes > Bacteria > Alphaproteobacteria > Devosia)
Projected from a reference pathway through KEGG orthologs, so not all of it need apply to this organism.
Class: Metabolism > Metabolism of other amino acids

[Reactions]
  Methylphosphonate => alpha-D-Ribose 1-methylphosphonate 5-triphosphate. ATP + Methylphosphonate <=> alpha-D-Ribose 1-methylphosphonate 5-triphosphate + Adenine (R10185, EC 2.7.8.37). Catalysed by alpha-D-ribose 1-methylphosphonate 5-triphosphate synthase subunit PhnL: phnL (PSQ19_15605); alpha-D-ribose 1-methylphosphonate 5-triphosphate synthase subunit PhnI: PSQ19_15590; alpha-D-ribose 1-methylphosphonate 5-triphosphate synthase subunit PhnH: phnH (PSQ19_15585); alpha-D-ribose 1-methylphosphonate 5-triphosphate synthase subunit PhnG: phnG (PSQ19_15580).
  alpha-D-Ribose 1-methylphosphonate 5-triphosphate => alpha-D-Ribose 1-methylphosphonate 5-phosphate. alpha-D-Ribose 1-methylphosphonate 5-triphosphate + H2O <=> alpha-D-Ribose 1-methylphosphonate 5-phosphate + Diphosphate (R10186, EC 3.6.1.63). Catalysed by alpha-D-ribose 1-methylphosphonate 5-triphosphate diphosphatase: PSQ19_16010.
  alpha-D-Ribose 1-methylphosphonate 5-phosphate => Methane + alpha-D-Ribose 1,2-cyclic phosphate 5-phosphate. alpha-D-Ribose 1-methylphosphonate 5-phosphate + S-Adenosyl-L-methionine + Reduced acceptor <=> alpha-D-Ribose 1,2-cyclic phosphate 5-phosphate + Methane + L-Methionine + 5'-Deoxyadenosine + Acceptor (R10204, EC 4.7.1.1). Catalysed by alpha-D-ribose 1-methylphosphonate 5-phosphate C-P lyase: PSQ19_15595.
  alpha-D-Ribose 1,2-cyclic phosphate 5-phosphate => D-Ribose 1,5-bisphosphate. alpha-D-Ribose 1,2-cyclic phosphate 5-phosphate + H2O <=> D-Ribose 1,5-bisphosphate (R10205, EC 3.1.4.55). Catalysed by phosphoribosyl 1,2-cyclic phosphate phosphodiesterase: PSQ19_03970.
